# Predicted complex CYP20A1-PAQR7-SLC11A2
Organism: Homo sapiens
Complex Portal accession: CPX-19696

Components:
SLC11A2 (Natural resistance-associated macrophage protein 2, UniProt P49281)
CYP20A1 (Cytochrome P450 20A1, UniProt Q6UW02)
PAQR7 (Membrane progestin receptor alpha, UniProt Q86WK9)

hu.MAP: huMAP3_12276.1
Evidence: machine learning method evidence used in automatic assertion (ECO:0008004)